Organism: Thiomonas intermedia ATCC 15466, genome GCF_002028405.1 (Betaproteobacteria); 15 of 18 orthologous groups of one pathway present.

- VirB1, Type IV secretion system lytic transglycosylase VirB1 (COG6031): BVH73_RS01950 (WP_079415630.1, 227 aa), BVH73_RS15410 (WP_079420761.1, 253 aa)
- VirB2, Type IV secretion/DNA transfer system pilin VirB2/TrbC (COG3838): BVH73_RS01780 (WP_079415582.1, 117 aa)
- VirB3, Type IV secretion system core protein VirB3 (COG3702): BVH73_RS15425 (WP_238824245.1, 103 aa)
- VirB4, Type IV secretion system ATPase VirB4 (COG3451): BVH73_RS01770 (WP_079415578.1, 816 aa), BVH73_RS15430 (WP_079420767.1, 826 aa)
- VirB6, Type IV secretion/DNA transfer system core protein VirB6, VirB6//TrbL family (COG3704): BVH73_RS15450 (WP_079420775.1, 360 aa)
- VirB8, Type IV secretion/DNA transfer system core protein VirB8 (COG3736): BVH73_RS15455 (WP_079420777.1, 236 aa)
- VirB9, Type IV secretion/DNA transfer system protein VirB9/TraO/TrbG/CagX (COG3504): BVH73_RS01660 (WP_079415543.1, 321 aa), BVH73_RS15460 (WP_079420779.1, 290 aa)
- VirB10, Type IV secretion/DNA transfer system protein VirB10/TraF (COG2948): BVH73_RS01655 (WP_079415540.1, 461 aa), BVH73_RS15465 (WP_079420781.1, 386 aa)
- VirB11, Type IV secretion system ATPase VirB11/Archaellum biosynthesis ATPase ArlI/FlaI (COG0630): BVH73_RS15470 (WP_079420783.1, 355 aa)
- VirD2, Type IV secretion/DNA transfer system DNA endonuclease (relaxase) VirD2 (COG3843): BVH73_RS15510 (WP_079420795.1, 364 aa)
- VirD4, Type IV secretion/DNA transfer system ATPase VirD4/TraG/TraD (COG3505): BVH73_RS01820 (WP_079415598.1, 644 aa), BVH73_RS03565 (WP_079416135.1, 693 aa), BVH73_RS15475 (WP_154048556.1, 834 aa)
- TraF, Type IV secretion/DNA transfer system protease TraF (COG4959): BVH73_RS01815 (WP_079415596.1, 197 aa)
- TrbD, Type IV secretion/DNA transfer system protein TrbD, VirB3/TrbD family (COG5268): BVH73_RS01775 (WP_245800383.1, 130 aa)
- TrbF, Type IV secretion/DNA transfer system protein TrbF, VirB8/TrbF family (COG3701): BVH73_RS01665 (WP_079420227.1, 216 aa)
- TrbL, Type IV secretion/DNA transfer system protein TrbL, VirB6//TrbL family (COG3846): BVH73_RS01760 (WP_079415574.1, 529 aa)
Not found in this genome: VirB5 (COG6032), VirB7 (COG6033), VirJ (COG3946)

Pathway or system: Type IV secretion system.
